Vitamin B6 metabolism - Pseudomonas juntendi
KEGG pathway pju00750
Organism: Pseudomonas juntendi (Prokaryotes > Bacteria > other Gammaproteobacteria > Pseudomonas)
The steps and any description are KEGG's general ones. This genome's genes are matched to them by orthology.
Class: Metabolism > Metabolism of cofactors and vitamins

Pyridoxal phosphate biosynthesis, erythrose-4P => pyridoxal-P (module M00124, complete in this genome):
(1) D-Erythrose 4-phosphate <=> 4-Phospho-D-erythronate. D-Erythrose 4-phosphate + NAD+ + H2O <=> 4-Phospho-D-erythronate + NADH + H+ (R01825, EC 1.2.1.72). Catalysed by D-erythrose 4-phosphate dehydrogenase: epd (L1P09_22985).
(2) 4-Phospho-D-erythronate <=> 2-Oxo-3-hydroxy-4-phosphobutanoate. 4-Phospho-D-erythronate + NAD+ <=> 2-Oxo-3-hydroxy-4-phosphobutanoate + NADH + H+ (R04210, EC 1.1.1.290). Catalysed by erythronate-4-phosphate dehydrogenase: pdxB (L1P09_07790).
(3) 2-Oxo-3-hydroxy-4-phosphobutanoate <=> O-Phospho-4-hydroxy-L-threonine. O-Phospho-4-hydroxy-L-threonine + 2-Oxoglutarate <=> 2-Oxo-3-hydroxy-4-phosphobutanoate + L-Glutamate (R05085, EC 2.6.1.52). Catalysed by phosphoserine aminotransferase: serC (L1P09_06110).
(4) O-Phospho-4-hydroxy-L-threonine => 2-Amino-3-oxo-4-phosphonooxybutyrate. O-Phospho-4-hydroxy-L-threonine + NAD+ <=> 2-Amino-3-oxo-4-phosphonooxybutyrate + NADH + H+ (R05681, EC 1.1.1.262). Catalysed by 4-hydroxythreonine-4-phosphate dehydrogenase: pdxA (L1P09_01890).
(5) 2-Amino-3-oxo-4-phosphonooxybutyrate => 3-Amino-2-oxopropyl phosphate. 2-Amino-3-oxo-4-phosphonooxybutyrate <=> 3-Amino-2-oxopropyl phosphate + CO2 (R07406, EC 1.1.1.262). Catalysed by 4-hydroxythreonine-4-phosphate dehydrogenase: pdxA.
(6) 3-Amino-2-oxopropyl phosphate => Pyridoxine phosphate. 3-Amino-2-oxopropyl phosphate + 1-Deoxy-D-xylulose 5-phosphate <=> Pyridoxine phosphate + Orthophosphate + 2 H2O (R05838, EC 2.6.99.2). Catalysed by pyridoxine 5-phosphate synthase: pdxJ (L1P09_19915).
(7) Pyridoxine phosphate => Pyridoxal phosphate. Pyridoxine phosphate + Oxygen <=> Hydrogen peroxide + Pyridoxal phosphate (R00278, EC 1.4.3.5). Catalysed by pyridoxamine 5'-phosphate oxidase: pdxH (L1P09_19485).

Further reactions:
- O-Phospho-4-hydroxy-L-threonine => 4-Hydroxy-L-threonine. O-Phospho-4-hydroxy-L-threonine + H2O <=> 4-Hydroxy-L-threonine + Orthophosphate (R05086, EC 4.2.3.1). Catalysed by threonine synthase: thrC (L1P09_04915).
- Pyridoxal => Pyridoxal phosphate. ATP + Pyridoxal <=> ADP + Pyridoxal phosphate (R00174, EC 2.7.1.35). Catalysed by pyridoxine kinase: pdxY (L1P09_25035).
- Pyridoxine <=> Pyridoxal. Pyridoxine + Oxygen <=> Pyridoxal + Hydrogen peroxide (R01711, EC 1.4.3.5). Catalysed by pyridoxamine 5'-phosphate oxidase: pdxH.
- Pyridoxine => Pyridoxine phosphate. ATP + Pyridoxine <=> ADP + Pyridoxine phosphate (R01909, EC 2.7.1.35). Catalysed by pyridoxine kinase: pdxY.
- Pyridoxamine phosphate => Pyridoxal phosphate. Pyridoxamine phosphate + H2O + Oxygen <=> Pyridoxal phosphate + Ammonia + Hydrogen peroxide (R00277, EC 1.4.3.5). Catalysed by pyridoxamine 5'-phosphate oxidase: pdxH.
- Pyridoxamine <=> Pyridoxal. Pyridoxamine + H2O + Oxygen <=> Pyridoxal + Ammonia + Hydrogen peroxide (R01710, EC 1.4.3.5). Catalysed by pyridoxamine 5'-phosphate oxidase: pdxH.
- Pyridoxamine => Pyridoxamine phosphate. ATP + Pyridoxamine <=> ADP + Pyridoxamine phosphate (R02493, EC 2.7.1.35). Catalysed by pyridoxine kinase: pdxY.

Modules complete in this genome:
- Pyridoxal phosphate biosynthesis, erythrose-4P => pyridoxal-P (M00124)
